Pathway: Galactose metabolism - Nereida sp. NH-UV-3
KEGG pathway ner00052
Organism: Nereida sp. NH-UV-3 (Prokaryotes > Bacteria > Alphaproteobacteria > Nereida)
Derived from the reference map by orthology, which does not show that the pathway is active here.
Only part of this genome's gene assignments is listed here.
Class: Metabolism > Carbohydrate metabolism

Reactions:
- Galactitol => D-Tagatose. Galactitol + NAD+ <=> D-Tagatose + NADH + H+ (R02928, EC 1.1.1.16). Catalysed by galactitol 2-dehydrogenase / sorbitol dehydrogenase: polS (NeNHUV3_24920).
- D-Glucose 1-phosphate <=> alpha-D-Glucose 6-phosphate (R00959, EC 5.4.2.2). Catalysed by phosphomannomutase / phosphoglucomutase: algC (NeNHUV3_11750).
